Exopolysaccharide biosynthesis - Lysinibacillus sphaericus
KEGG pathway lsp00543
Organism: Lysinibacillus sphaericus (Prokaryotes > Bacteria > Bacilli > Lysinibacillus)
Projected from a reference pathway through KEGG orthologs, so not all of it need apply to this organism.
Class: Metabolism > Glycan biosynthesis and metabolism

[Genes]
* Bsph_1139: Probable undecaprenyl-phosphate N-acetylglucosaminyl 1-phosphate transferase [K02851; EC 2.7.8.33, 2.7.8.35]
* Bsph_0875: Serine acetyltransferase, plasmid [K00640; EC 2.3.1.30]
* Bsph_4643: Serine acetyltransferase [K00640; EC 2.3.1.30]
